# Bacterial chemotaxis - Kingella oralis
KEGG pathway koa02030
Organism: Kingella oralis (Prokaryotes > Bacteria > Betaproteobacteria > Kingella)
Projected from a reference pathway through KEGG orthologs, so not all of it need apply to this organism.
Only part of this genome's gene assignments is listed here.
Class: Cellular Processes > Cell motility

[Genes]
* H3L93_04795: response regulator [K03413]
